Organism: Comamonas kerstersii. Proteins placed by automatic annotation (unreviewed entries).

Sub-pathway: 1-deoxy-D-xylulose 5-phosphate from D-glyceraldehyde 3-phosphate and pyruvate
Step 1 of 1: 1-deoxy-D-xylulose-5-phosphate synthase (EC 2.2.1.7). Genes: dxs (AS359_09005, A0A0W7Z1L8)
  D-glyceraldehyde 3-phosphate + pyruvate + H(+) = 1-deoxy-D-xylulose 5-phosphate + CO2 [RHEA:12605]

Pathway: 1-deoxy-D-xylulose 5-phosphate biosynthesis (metabolic intermediate biosynthesis) in Comamonas kerstersii.
